acetate conversion to acetyl-CoA

Organism: Marchantia polymorpha
Source: MpolymorphaCyc enzyme list, placed on PMN pathways by enzyme name (computationally predicted pathway/genome database)

Identifier: PWY0-1313
Synonyms: acetic acid conversion to acetyl-CoA
Pathway class: Carboxylic Acid Degradation
Evidence in the reference record: experimental

Summary (from the reference record of this pathway):
This pathway is widely spread, and is found in archaea, bacteria and eukarya.

When halophilic archaebacteria grow on glucose they form acetate which is excreted into the medium. This conversion is catalyzed by the enzyme acetate-CoA ligase (ADP-forming) (see acetate formation from acetyl-CoA II). In stationary phase the cells consume the excreted acetate, in a pathway that involves its conversion back to acetyl-CoA. This reverse reaction is not catalyzed by acetate-CoA ligase (ADP-forming), but by acetyl-CoA synthetase (AMP-forming) [PMID 11409546].

In yeasts, respiratory dissimilation of pyruvate is initiated by its conversion into acetyl-CoA, which occurs either a direct reaction catalyzed by the mitochondrial pyruvate dehydrogenase complex, or via an indirect route, involving pyruvate decarboxylase, acetaldehyde dehydrogenase and acetyl-coenzyme A synthetase [PMID 13522696, 8012582].

Acetate plays multiple roles in the metabolism of Escherichia coli K-12. In the absence of other substrates acetate can serve as a total source of carbon and energy. The acs pathway (named after the acs gene, which encodes acetyl-CoA synthetase (AMP-forming) in this organism) is an inducible pathway that plays a major role in the aerobic utilization of acetate. Mutant strains blocked in the acs pathway grow poorly on acetate. Mutants blocked in both pathways are unable to grow on acetate. Because it is a high-affinity system, the acs pathway is the major scavenger of acetate when extracellular concentrations of it are low. It also enables Escherichia coli to utilize propanoate. Reviewed in Clark, D.P. and John E. Cronan. EcoSal module 3.4.4 [ECOSAL].

Steps:
1. coenzyme A + acetate + ATP <=> acetyl-CoA + diphosphate + AMP (EC 6.2.1.1; ACETATE--COA-LIGASE-RXN)
   enzyme: acetyl-CoA synthetase (AMP-forming), encoded by Mapoly0014s0135, Mapoly0024s0068, Mapoly0041s0059, Mapoly0053s0036

Genes (4): Mapoly0014s0135, Mapoly0024s0068, Mapoly0041s0059, Mapoly0053s0036
